Carbohydrate-active enzymes of one genome, by CAZy family (locus or protein name [GenBank protein]).
Glycoside Hydrolases (GH) in 171 proteins; GlycosylTransferases (GT) in 74 proteins; Polysaccharide Lyases (PL) in 15 proteins; Carbohydrate Esterases (CE) in 15 proteins; Auxiliary Activitys (AA) in 4 proteins; Carbohydrate-Binding Modules (CBM) in 65 proteins

GH1 (4): SAVMC3_63950 [BBJ53766.1]; SAVMC3_59990 (fragment) [BBJ53370.1]; SAVMC3_21430 [BBJ49514.1]; SAVMC3_60000 (fragment) [BBJ53371.1]
GH2 (5): SAVMC3_12220 [BBJ48593.1]; SAVMC3_14950 [BBJ48866.1]; SAVMC3_24870 (Lacz_1) [BBJ49858.1]; SAVMC3_84710 [BBJ55842.1]; SAVMC3_20960 [BBJ49467.1]
GH3 (5): SAVMC3_56980 [BBJ53069.1]; SAVMC3_34950 [BBJ50866.1]; SAVMC3_30110 [BBJ50382.1]; SAVMC3_31460 (fragment) [BBJ50517.1]; SAVMC3_60620 [BBJ53433.1]
GH4 (2): SAVMC3_61510 (fragment) [BBJ53522.1]; SAVMC3_20900 [BBJ49461.1]
GH5 (3): SAVMC3_82480 [BBJ55619.1]; SAVMC3_85070 (fragment) [BBJ55878.1]; SAVMC3_85060 (fragment) [BBJ55877.1]
GH6 (2): SAVMC3_59650 [BBJ53336.1]; SAVMC3_78180 [BBJ55189.1]
GH6+CBM3 (1): SAVMC3_07120 [BBJ48083.1]
GH10 (1): SAVMC3_24880 [BBJ49859.1]
GH10+CBM2 (1): SAVMC3_57000 [BBJ53071.1]
GH12 (2): SAVMC3_29980 [BBJ50369.1]; SAVMC3_30010 [BBJ50372.1]
GH12+CBM2 (1): SAVMC3_07100 [BBJ48081.1]
GH13 (13): SAVMC3_83840 (fragment) [BBJ55755.1]; SAVMC3_25470 (fragment) [BBJ49918.1]; SAVMC3_32480 (fragment) [BBJ50619.1]; SAVMC3_32500 [BBJ50621.1]; SAVMC3_32490 (fragment) [BBJ50620.1]; SAVMC3_25480 (fragment) [BBJ49919.1]; SAVMC3_83810 (Glge1) [BBJ55752.1]; SAVMC3_15840 [BBJ48955.1]; SAVMC3_68120 [BBJ54183.1]; SAVMC3_20550 [BBJ49426.1]; SAVMC3_68110 [BBJ54182.1]; SAVMC3_71660 [BBJ54537.1]; SAVMC3_83830 (fragment) [BBJ55754.1]
GH13+CBM41+CBM41+CBM48+GH13 (1): SAVMC3_68130 [BBJ54184.1]
GH15 (6): SAVMC3_73130 (fragment) [BBJ54684.1]; SAVMC3_73860 (fragment) [BBJ54757.1]; SAVMC3_23010 [BBJ49672.1]; SAVMC3_01290 (fragment) [BBJ47500.1]; SAVMC3_01180 [BBJ47489.1]; SAVMC3_01300 (fragment) [BBJ47501.1]
GH16+CBM13 (1): SAVMC3_84290 [BBJ55800.1]
GH16+CBM6 (1): SAVMC3_21010 [BBJ49472.1]
GH18 (4): SAVMC3_78430 [BBJ55214.1]; SAVMC3_64390 [BBJ53810.1]; SAVMC3_55250 (fragment) [BBJ52896.1]; SAVMC3_37550 [BBJ51126.1]
GH20 (3): SAVMC3_60210 (fragment) [BBJ53392.1]; SAVMC3_58710 [BBJ53242.1]; SAVMC3_39070 [BBJ51278.1]
GH23 (2): SAVMC3_46820 (fragment) [BBJ52053.1]; SAVMC3_46830 (fragment) [BBJ52054.1]
GH25 (3): SAVMC3_34390 [BBJ50810.1]; SAVMC3_72950 [BBJ54666.1]; SAVMC3_32220 [BBJ50593.1]
GH27+CBM13 (1): SAVMC3_07900 (Gala_1) [BBJ48161.1]
GH27+CBM35 (1): SAVMC3_13400 [BBJ48711.1]
GH27+CBM51 (1): SAVMC3_17700 [BBJ49141.1]
GH27+CBMnc+CBM13 (1): SAVMC3_25820 (Gala_3) [BBJ49953.1]
GH29 (1): SAVMC3_20880 [BBJ49459.1]
GH30 (1): SAVMC3_59520 [BBJ53323.1]
GH30+CBM13 (1): SAVMC3_31480 (SrfJ) [BBJ50519.1]
GH31 (3): SAVMC3_79030 (fragment) [BBJ55274.1]; SAVMC3_79020 (fragment) [BBJ55273.1]; SAVMC3_30000 (YicI) [BBJ50371.1]
GH33 (3): SAVMC3_64050 [BBJ53776.1]; SAVMC3_67640 [BBJ54135.1]; neuraminidase [BBJ49565.1]
GH35 (1): SAVMC3_65710 (Lacz_2) [BBJ53942.1]
GH36 (3): SAVMC3_13450 (Gala_2) [BBJ48716.1]; SAVMC3_82400 [BBJ55611.1]; SAVMC3_19590 (fragment) [BBJ49330.1]
GH38 (3): SAVMC3_82520 (fragment) [BBJ55623.1]; SAVMC3_82510 (fragment) [BBJ55622.1]; SAVMC3_20890 [BBJ49460.1]
GH39 (2): SAVMC3_74560 [BBJ54827.1]; SAVMC3_17460 (Xynb2) [BBJ49117.1]
GH42 (3): SAVMC3_16030 [BBJ48974.1]; SAVMC3_17440 [BBJ49115.1]; SAVMC3_30050 [BBJ50376.1]
GH42+GH30+CBM13 (1): SAVMC3_12830 [BBJ48654.1]
GH43+CBM13 (2): SAVMC3_25020 [BBJ49873.1]; SAVMC3_13030 [BBJ48674.1]
GH43+CBM42 (2): SAVMC3_13020 [BBJ48673.1]; SAVMC3_13810 [BBJ48752.1]
GH43+CBM91 (1): SAVMC3_72390 (fragment) [BBJ54610.1]
GH43+GH43 (1): SAVMC3_72490 [BBJ54620.1]
GH46 (2): SAVMC3_70370 [BBJ54408.1]; SAVMC3_23940 [BBJ49765.1]
GH51 (2): SAVMC3_76660 [BBJ55037.1]; SAVMC3_65570 [BBJ53928.1]
GH55 (1): SAVMC3_21490 [BBJ49520.1]
GH62+CE1 (1): SAVMC3_86520 (fragment) [BBJ56023.1]
GH63 (1): SAVMC3_64560 [BBJ53827.1]
GH64 (2): SAVMC3_12160 [BBJ48587.1]; SAVMC3_13120 [BBJ48683.1]
GH65 (1): SAVMC3_85600 [BBJ55931.1]
GH67 (1): SAVMC3_17430 (Agua_1) [BBJ49114.1]
GH74 (1): SAVMC3_30060 [BBJ50377.1]
GH74+CBM2 (1): SAVMC3_22110 (fragment) [BBJ49582.1]
GH75 (2): SAVMC3_22020 [BBJ49573.1]; SAVMC3_15640 [BBJ48935.1]
GH76 (2): SAVMC3_07880 (fragment) [BBJ48159.1]; SAVMC3_07890 (fragment) [BBJ48160.1]
GH77 (1): SAVMC3_61630 [BBJ53534.1]
GH85 (2): SAVMC3_82500 (fragment) [BBJ55621.1]; SAVMC3_82490 (fragment) [BBJ55620.1]
GH87+CBM32 (1): SAVMC3_20540 (fragment) [BBJ49425.1]
GH88 (1): SAVMC3_00510 [BBJ47422.1]
GH89 (1): SAVMC3_23930 [BBJ49764.1]
GH89+CBM108 (1): SAVMC3_68200 (fragment) [BBJ54191.1]
GH92 (3): SAVMC3_82270 (fragment) [BBJ55598.1]; SAVMC3_26560 [BBJ50027.1]; SAVMC3_82280 (fragment) [BBJ55599.1]
GH95 (3): SAVMC3_30020 (fragment) [BBJ50373.1]; SAVMC3_13390 [BBJ48710.1]; SAVMC3_30030 (fragment) [BBJ50374.1]
GH110 (1): SAVMC3_82420 [BBJ55613.1]
GH114 (1): SAVMC3_84650 (fragment) [BBJ55836.1]
GH135 (2): SAVMC3_04470 (fragment) [BBJ47818.1]; SAVMC3_12700 [BBJ48641.1]
GH141+CBM32+CBM32 (1): SAVMC3_16930 [BBJ49064.1]
GH146 (1): SAVMC3_14130 (fragment) [BBJ48784.1]
GH154 (1): SAVMC3_24990 [BBJ49870.1]
GH171 (1): SAVMC3_75040 (fragment) [BBJ54875.1]
GH176 (3): SAVMC3_17520 (fragment) [BBJ49123.1]; SAVMC3_64550 [BBJ53826.1]; SAVMC3_28730 [BBJ50244.1]
GH178 (1): SAVMC3_66790 [BBJ54050.1]
GH184 (1): SAVMC3_36120 [BBJ50983.1]
GHnc (11): SAVMC3_51600 [BBJ52531.1]; SAVMC3_61190 [BBJ53490.1]; SAVMC3_70850 [BBJ54456.1]; SAVMC3_35650 [BBJ50936.1]; SAVMC3_67310 [BBJ54102.1]; SAVMC3_73530 [BBJ54724.1]; SAVMC3_66660 [BBJ54037.1]; SAVMC3_51020 [BBJ52473.1]; SAVMC3_02080 [BBJ47579.1]; SAVMC3_37290 [BBJ51100.1]; SAVMC3_55670 [BBJ52938.1]
GHnc+CBM50 (3): SAVMC3_74130 [BBJ54784.1]; SAVMC3_40530 [BBJ51424.1]; SAVMC3_82210 [BBJ55592.1]
GT1 (6): SAVMC3_83420 (fragment) [BBJ55713.1]; SAVMC3_11920 [BBJ48563.1]; SAVMC3_87810 [BBJ56152.1]; SAVMC3_81460 (fragment) [BBJ55517.1]; SAVMC3_81450 (fragment) [BBJ55516.1]; SAVMC3_87780 [BBJ56149.1]
GT2 (20): SAVMC3_52370 [BBJ52608.1]; SAVMC3_58240 (fragment) [BBJ53195.1]; SAVMC3_59670 [BBJ53338.1]; SAVMC3_37990 [BBJ51170.1]; SAVMC3_58510 [BBJ53222.1]; SAVMC3_57530 [BBJ53124.1]; SAVMC3_38880 [BBJ51259.1]; SAVMC3_17160 (fragment) [BBJ49087.1]; SAVMC3_74610 [BBJ54832.1]; SAVMC3_17170 (fragment) [BBJ49088.1]; SAVMC3_52110 [BBJ52582.1]; SAVMC3_58060 [BBJ53177.1]; SAVMC3_51080 [BBJ52479.1]; SAVMC3_58230 [BBJ53194.1]; SAVMC3_10360 [BBJ48407.1]; SAVMC3_78500 [BBJ55221.1]; SAVMC3_58250 (fragment) [BBJ53196.1]; SAVMC3_58150 (fragment) [BBJ53186.1]; SAVMC3_58260 (fragment) [BBJ53197.1]; SAVMC3_37970 [BBJ51168.1]
GT2+GT2 (1): SAVMC3_26370 (fragment) [BBJ50008.1]
GT4 (21): SAVMC3_69040 [BBJ54275.1]; SAVMC3_12650 (Icsa_2) [BBJ48636.1]; SAVMC3_27180 (fragment) [BBJ50089.1]; SAVMC3_73840 [BBJ54755.1]; SAVMC3_77470 [BBJ55118.1]; SAVMC3_74210 [BBJ54792.1]; SAVMC3_21360 (fragment) [BBJ49507.1]; SAVMC3_61220 [BBJ53493.1]; SAVMC3_35680 [BBJ50939.1]; SAVMC3_82240 [BBJ55595.1]; SAVMC3_78640 [BBJ55235.1]; SAVMC3_65510 [BBJ53922.1]; SAVMC3_61270 [BBJ53498.1]; SAVMC3_66770 [BBJ54048.1]; SAVMC3_04400 (Icsa_1) [BBJ47811.1]; SAVMC3_21350 (fragment) [BBJ49506.1]; SAVMC3_27170 (fragment) [BBJ50088.1]; SAVMC3_17510 [BBJ49122.1]; SAVMC3_54600 [BBJ52831.1]; SAVMC3_78630 [BBJ55234.1]; SAVMC3_45930 (fragment) [BBJ51964.1]
GT20 (1): SAVMC3_45190 [BBJ51890.1]
GT28 (1): SAVMC3_69640 (MurG) [BBJ54335.1]
GT35 (1): SAVMC3_32460 [BBJ50617.1]
GT39 (1): SAVMC3_41190 [BBJ51490.1]
GT51 (6): SAVMC3_52500 [BBJ52621.1]; SAVMC3_49200 [BBJ52291.1]; SAVMC3_59230 [BBJ53294.1]; SAVMC3_50610 [BBJ52432.1]; SAVMC3_37190 [BBJ51090.1]; SAVMC3_81820 [BBJ55553.1]
GT81 (1): SAVMC3_45180 [BBJ51889.1]
GT87 (4): SAVMC3_66610 (fragment) [BBJ54032.1]; SAVMC3_15900 [BBJ48961.1]; SAVMC3_62630 [BBJ53634.1]; SAVMC3_44950 [BBJ51866.1]
GT119 (4): SAVMC3_69630 [BBJ54334.1]; SAVMC3_62360 [BBJ53607.1]; SAVMC3_49720 [BBJ52343.1]; SAVMC3_34240 [BBJ50795.1]
GT121 (1): SAVMC3_61250 [BBJ53496.1]
GTnc (5): SAVMC3_53050 [BBJ52676.1]; SAVMC3_74260 [BBJ54797.1]; SAVMC3_57670 [BBJ53138.1]; SAVMC3_19780 [BBJ49349.1]; SAVMC3_74600 [BBJ54831.1]
PL1 (3): SAVMC3_72420 (fragment) [BBJ54613.1]; SAVMC3_86510 [BBJ56022.1]; SAVMC3_72430 (fragment) [BBJ54614.1]
PL3 (2): SAVMC3_86500 [BBJ56021.1]; SAVMC3_72520 (PeL) [BBJ54623.1]
PL4 (1): SAVMC3_25010 (fragment) [BBJ49872.1]
PL7 (1): SAVMC3_09970 [BBJ48368.1]
PL8 (1): SAVMC3_31410 [BBJ50512.1]
PL9 (2): SAVMC3_72510 [BBJ54622.1]; SAVMC3_72460 [BBJ54617.1]
PL11 (1): SAVMC3_22130 [BBJ49584.1]
PL26 (1): SAVMC3_77330 [BBJ55104.1]
PL38 (1): SAVMC3_78200 [BBJ55191.1]
PL42 (1): SAVMC3_84080 [BBJ55779.1]
PLnc (1): SAVMC3_45910 [BBJ51962.1]
CE4 (4): SAVMC3_82740 [BBJ55645.1]; SAVMC3_58500 [BBJ53221.1]; SAVMC3_24450 [BBJ49816.1]; SAVMC3_00960 [BBJ47467.1]
CE4+GT2 (1): SAVMC3_55280 [BBJ52899.1]
CE7 (2): SAVMC3_15790 [BBJ48950.1]; SAVMC3_17500 (fragment) [BBJ49121.1]
CE8 (2): SAVMC3_72440 [BBJ54615.1]; SAVMC3_72450 [BBJ54616.1]
CE9 (1): SAVMC3_45240 [BBJ51895.1]
CE12 (2): SAVMC3_25000 [BBJ49871.1]; SAVMC3_72410 [BBJ54612.1]
CE14 (2): SAVMC3_38040 (McA) [BBJ51175.1]; SAVMC3_36250 (MshB) [BBJ50996.1]
AA10 (3): SAVMC3_25640 (fragment) [BBJ49935.1]; SAVMC3_59710 [BBJ53342.1]; SAVMC3_74460 [BBJ54817.1]
AA10+CBM2 (1): SAVMC3_26570 (CpbD) [BBJ50028.1]
CBM2 (3): SAVMC3_24770 [BBJ49848.1]; SAVMC3_07110 [BBJ48082.1]; SAVMC3_86530 [BBJ56024.1]
CBM2+GH18 (2): SAVMC3_33290 [BBJ50700.1]; SAVMC3_59980 [BBJ53369.1]
CBM2+GH48 (1): SAVMC3_22070 [BBJ49578.1]
CBM2+GH5 (1): SAVMC3_22060 [BBJ49577.1]
CBM2+GH6 (1): SAVMC3_22050 [BBJ49576.1]
CBM11 (1): SAVMC3_31470 [BBJ50518.1]
CBM12 (1): SAVMC3_12560 [BBJ48627.1]
CBM13 (1): SAVMC3_85700 [BBJ55941.1]
CBM13+GH18 (1): SAVMC3_85720 [BBJ55943.1]
CBM13+GH55 (1): SAVMC3_85710 [BBJ55942.1]
CBM16 (1): SAVMC3_37540 [BBJ51125.1]
CBM16+GH18 (2): SAVMC3_20870 [BBJ49458.1]; SAVMC3_30170 [BBJ50388.1]
CBM32 (1): SAVMC3_07950 [BBJ48166.1]
CBM32+CBM32+CBM32+GH2 (1): SAVMC3_11010 [BBJ48472.1]
CBM32+CBM32+GH16 (1): SAVMC3_21420 (fragment) [BBJ49513.1]
CBM32+GH64 (1): SAVMC3_16330 [BBJ49004.1]
CBM32+GH92+CBMnc (1): SAVMC3_26550 [BBJ50026.1]
CBM35 (1): SAVMC3_45260 [BBJ51897.1]
CBM42 (1): SAVMC3_71930 [BBJ54564.1]
CBM48+GH13 (5): SAVMC3_83860 (Glgb1_2) [BBJ55757.1]; SAVMC3_32520 (Glgb1_1) [BBJ50623.1]; SAVMC3_32340 [BBJ50605.1]; SAVMC3_25460 [BBJ49917.1]; SAVMC3_25550 [BBJ49926.1]
CBM50 (3): SAVMC3_19580 [BBJ49329.1]; SAVMC3_74140 [BBJ54785.1]; SAVMC3_40540 [BBJ51425.1]
CBM61+GH53 (1): SAVMC3_16020 [BBJ48973.1]
CBM67+GH78 (1): SAVMC3_10290 (fragment) [BBJ48400.1]
CBMnc (4): SAVMC3_84680 [BBJ55839.1]; SAVMC3_84730 (fragment) [BBJ55844.1]; SAVMC3_86160 [BBJ55987.1]; SAVMC3_40090 [BBJ51380.1]

This is Streptomyces avermitilis MC3.